# Propanoate metabolism - Giardia lamblia
KEGG pathway gla00640
Organism: Giardia lamblia (Eukaryotes > Protists > Metamonada > Diplomonads)
Projected from a reference pathway through KEGG orthologs, so not all of it need apply to this organism.
Only part of this genome's gene assignments is listed here.
Class: Metabolism > Carbohydrate metabolism

Reactions
  Propanoate <=> Propanoyl-CoA. ATP + Propanoate + CoA <=> ADP + Orthophosphate + Propanoyl-CoA (R00920, EC 6.2.1.13). Catalysed by acetate---CoA ligase (ADP-forming): GL50803_0013608.
